TCA cycle in Oceanibaculum pacificum MCCC 1A02656
Subsystem of EMBL GEMs Oceanibaculum pacificum MCCC 1A02656, a genome-scale metabolic model of Oceanibaculum pacificum MCCC 1A02656. It holds 3 reactions and 4 genes.
The model file names no subsystems; reactions are grouped by the subsystem or pathway that their identifiers have in BiGG, VMH, KEGG or MetaCyc, so a group may be only a fragment of its pathway.

1. FRD5, EC 1.3.99.1
   Fumarate + Menaquinol 6 => Succinate + Menaquinone 6  (cytosol)

2. Pyruvate dehydrogenase (dihydrolipoamide dehydrogenase) reversible, EC 1.8.1.4
   NAD+ + Dihydrolipoamide => H+ + NADH + Lipoamide  (cytosol)
   Genes: WP_067555939.1 or WP_067557652.1 or WP_067557857.1

3. Oxoglutarate dehydrogenase (lipoamide), EC 1.2.4.2
   2-Oxoglutarate + H+ + Lipoamide <=> CO2 + S Succinyldihydrolipoamide  (cytosol)
   Genes: WP_067555944.1

Genes: WP_067555944.1, WP_067555939.1, WP_067557652.1, WP_067557857.1